Organism: Eragrostis curvula
Source: MapMan bin assignment (PLAZA 5.0)

Component MSI1 (1):
EJB05_05478

Component FIE (3):
EJB05_00949, EJB05_09927, EJB05_09936

Component EMF2/VRN2/FIS2 (4):
EJB05_04466, EJB05_42510, EJB05_42541, EJB05_47087

Catalytic component CLF/SWN/MEA (5):
EJB05_01466, EJB05_54972, EJB05_46039, EJB05_08679, EJB05_06903

MapMan bin: Chromatin organisation > post-translational histone modification > histone lysine methylation > class-I histone methyltransferase activities > PRC2 histone methylation complex > VRN/FIS/EMF core subcomplexes
Identifier: 12.3.3.2.1.1
Parent bin: Chromatin organisation > post-translational histone modification > histone lysine methylation > class-I histone methyltransferase activities > PRC2 histone methylation complex
Child terms with annotated genes: Chromatin organisation > post-translational histone modification > histone lysine methylation > class-I histone methyltransferase activities > PRC2 histone methylation complex > VRN/FIS/EMF core subcomplexes > component MSI1 (1); Chromatin organisation > post-translational histone modification > histone lysine methylation > class-I histone methyltransferase activities > PRC2 histone methylation complex > VRN/FIS/EMF core subcomplexes > component FIE (3); Chromatin organisation > post-translational histone modification > histone lysine methylation > class-I histone methyltransferase activities > PRC2 histone methylation complex > VRN/FIS/EMF core subcomplexes > component EMF2/VRN2/FIS2 (4); Chromatin organisation > post-translational histone modification > histone lysine methylation > class-I histone methyltransferase activities > PRC2 histone methylation complex > VRN/FIS/EMF core subcomplexes > catalytic component CLF/SWN/MEA (5)
